A KEGG organism pathway
Organism: Candidatus Desulfobacillus denitrificans (Prokaryotes > Bacteria > Betaproteobacteria > Desulfobacillus)
Projected from a reference pathway through KEGG orthologs, so not all of it need apply to this organism.

Reaction sequence 1:
1) L-Glutamate => L-Glutamyl 5-phosphate. ATP + L-Glutamate <=> ADP + L-Glutamyl 5-phosphate (R00239, EC 2.7.2.11). Catalysed by glutamate 5-kinase: DSYM_06960.
2) L-Glutamyl 5-phosphate => L-Glutamate 5-semialdehyde. L-Glutamate 5-semialdehyde + Orthophosphate + NADP+ <=> L-Glutamyl 5-phosphate + NADPH + H+ (R03313, EC 1.2.1.41). Catalysed by glutamate-5-semialdehyde dehydrogenase: DSYM_03840.
3) L-Glutamate 5-semialdehyde <=> (S)-1-Pyrroline-5-carboxylate. L-Glutamate 5-semialdehyde <=> (S)-1-Pyrroline-5-carboxylate + H2O (R03314). Non-enzymatic.
4) (S)-1-Pyrroline-5-carboxylate <=> L-Proline. L-Proline + NADP+ <=> (S)-1-Pyrroline-5-carboxylate + NADPH + H+ (R01251, EC 1.5.1.2). Catalysed by pyrroline-5-carboxylate reductase: DSYM_28650.

Reaction sequence 2 (genes listed for only part of it):
1) L-Arginine => Agmatine. L-Arginine <=> Agmatine + CO2 (R00566, EC 4.1.1.19). Catalysed by arginine decarboxylase: DSYM_04220.
2) Agmatine => Putrescine. Reaction R01157. No gene is listed for this step.
3) New starting compound: S-Adenosyl-L-methionine => S-Adenosylmethioninamine. Reaction R00178. No gene is listed for this step.
4) S-Adenosylmethioninamine + Putrescine => Spermidine. S-Adenosylmethioninamine + Putrescine <=> 5'-Methylthioadenosine + Spermidine (R01920, EC 2.5.1.16). Catalysed by spermidine synthase: DSYM_18650.

Further reactions:
N4-Acetylaminobutanal => 4-Acetamidobutanoate. N4-Acetylaminobutanal + NAD+ + H2O <=> 4-Acetamidobutanoate + NADH + H+ (R05050, EC 1.2.1.3). Catalysed by aldehyde dehydrogenase (NAD+): DSYM_13770.
(S)-1-Pyrroline-5-carboxylate <=> L-Proline. L-Proline + NAD+ <=> (S)-1-Pyrroline-5-carboxylate + NADH + H+ (R01248, EC 1.5.1.2). Catalysed by pyrroline-5-carboxylate reductase: DSYM_28650.
4-Aminobutyraldehyde => 4-Aminobutanoate. 4-Aminobutyraldehyde + NADP+ + H2O <=> 4-Aminobutanoate + NADPH + H+ (R01986, EC 1.2.1.3). Catalysed by aldehyde dehydrogenase (NAD+): DSYM_13770.
4-Aminobutyraldehyde => 4-Aminobutanoate. 4-Aminobutyraldehyde + NAD+ + H2O <=> 4-Aminobutanoate + NADH + H+ (R02549, EC 1.2.1.3). Catalysed by aldehyde dehydrogenase (NAD+): DSYM_13770.
Carboxyspermidine => Spermidine. Carboxyspermidine <=> Spermidine + CO2 (R09081, EC 4.1.1.96). Catalysed by carboxynorspermidine decarboxylase: DSYM_24080.
N-Methylhydantoin <=> N-Carbamoylsarcosine. ATP + N-Methylhydantoin + 2 H2O <=> ADP + Orthophosphate + N-Carbamoylsarcosine (R03187, EC 3.5.2.14). Catalysed by N-methylhydantoinase A: DSYM_16400; N-methylhydantoinase B: DSYM_16410.
L-1-Pyrroline-3-hydroxy-5-carboxylate => Hydroxyproline. Hydroxyproline + NAD+ <=> L-1-Pyrroline-3-hydroxy-5-carboxylate + NADH + H+ (R03291, EC 1.5.1.2). Catalysed by pyrroline-5-carboxylate reductase: DSYM_28650.
L-1-Pyrroline-3-hydroxy-5-carboxylate => Hydroxyproline. Hydroxyproline + NADP+ <=> L-1-Pyrroline-3-hydroxy-5-carboxylate + NADPH + H+ (R03293, EC 1.5.1.2). Catalysed by pyrroline-5-carboxylate reductase: DSYM_28650.
L-erythro-4-Hydroxyglutamate => (4R)-4-Hydroxy-2-oxoglutarate. D-Aspartate + (4R)-4-Hydroxy-2-oxoglutarate <=> Oxaloacetate + L-erythro-4-Hydroxyglutamate (R05053, EC 2.6.1.21). Catalysed by D-alanine transaminase: DSYM_29080.
Carboxynorspermidine => Norspermidine. Carboxynorspermidine <=> Norspermidine + CO2 (R09082, EC 4.1.1.96). Catalysed by carboxynorspermidine decarboxylase: DSYM_24080.

The pathway described above: Arginine and proline metabolism - Candidatus Desulfobacillus denitrificans
KEGG pathway ddz00330
Class: Metabolism > Amino acid metabolism

Modules complete in this genome:
Proline biosynthesis, glutamate => proline (M00015)
